Molybdopterin biosynthesis in Mastigocoleus testarum BC008

Class: Cofactor biosynthesis. Proteins placed by automatic annotation (unreviewed entries).

Member: molybdopterin molybdotransferase (EC 2.10.1.1). Genes: BC008_08840 (A0A0V7ZIC0)
  adenylyl-molybdopterin + molybdate = Mo-molybdopterin + AMP + H(+) [RHEA:35047]
Member: GTP 3',8-cyclase (EC 4.1.99.22). Genes: moaA (BC008_11820, A0A0V7ZES3), moaA (BC008_22345, A0A0V7ZMU7)
  GTP + AH2 + S-adenosyl-L-methionine = (8S)-3',8-cyclo-7,8-dihydroguanosine 5'-triphosphate + 5'-deoxyadenosine + L-methionine + A + H(+) [RHEA:49576]
Member: cyclic pyranopterin monophosphate synthase (EC 4.6.1.17). Genes: moaC (BC008_32855, A0A0V7ZUD6)
  (8S)-3',8-cyclo-7,8-dihydroguanosine 5'-triphosphate = cyclic pyranopterin phosphate + diphosphate [RHEA:49580]
Other members. Genes: BC008_40420 (A0A0V7ZHV1), BC008_42550 (A0A0V7ZPN2)
